Organism: Arenicella xantha. Proteins placed by automatic annotation (unreviewed entries).

Sub-pathway: L-histidine from 5-phospho-alpha-D-ribose 1-diphosphate
Step 1 of 9: ATP phosphoribosyltransferase (EC 2.4.2.17). Genes: hisG (DFR28_10391, A0A395JHV3)
  1-(5-phospho-beta-D-ribosyl)-ATP + diphosphate = 5-phospho-alpha-D-ribose 1-diphosphate + ATP [RHEA:18473]
Step 2 of 9: phosphoribosyl-ATP diphosphatase (EC 3.6.1.31). Genes: hisE (DFR28_10519, A0A395JG38)
  1-(5-phospho-beta-D-ribosyl)-ATP + H2O = 1-(5-phospho-beta-D-ribosyl)-5'-AMP + diphosphate + H(+) [RHEA:22828]
Step 3 of 9: phosphoribosyl-AMP cyclohydrolase (EC 3.5.4.19); phosphoribosyl-ATP diphosphatase (EC 3.6.1.31). Genes: hisI (DFR28_10520, A0A395JFY0)
  1-(5-phospho-beta-D-ribosyl)-5'-AMP + H2O = 1-(5-phospho-beta-D-ribosyl)-5-[(5-phospho-beta-D-ribosylamino)methylideneamino]imidazole-4-carboxamide [RHEA:20049]
  1-(5-phospho-beta-D-ribosyl)-ATP + H2O = 1-(5-phospho-beta-D-ribosyl)-5'-AMP + diphosphate + H(+) [RHEA:22828]
Step 4 of 9: 1-(5-phosphoribosyl)-5-[(5-phosphoribosylamino)methylideneamino]imidazole-4-carboxamide isomerase (EC 5.3.1.16). Genes: hisA (DFR28_10522, A0A395JJ38)
  1-(5-phospho-beta-D-ribosyl)-5-[(5-phospho-beta-D-ribosylamino)methylideneamino]imidazole-4-carboxamide = 5-[(5-phospho-1-deoxy-D-ribulos-1-ylimino)methylamino]-1-(5-phospho-beta-D-ribosyl)imidazole-4-carboxamide [RHEA:15469]
Step 5 of 9: imidazole glycerol-phosphate synthase (EC 4.3.2.10). Genes: hisF (DFR28_10521, A0A395JFV8)
  5-[(5-phospho-1-deoxy-D-ribulos-1-ylimino)methylamino]-1-(5-phospho-beta-D-ribosyl)imidazole-4-carboxamide + L-glutamine = D-erythro-1-(imidazol-4-yl)glycerol 3-phosphate + 5-amino-1-(5-phospho-beta-D-ribosyl)imidazole-4-carboxamide + L-glutamate + H(+) [RHEA:24793]
Step 5 of 9: imidazole glycerol-phosphate synthase (EC 4.3.2.10); glutaminase (EC 3.5.1.2). Genes: hisH (DFR28_10523, A0A395JGX0)
  5-[(5-phospho-1-deoxy-D-ribulos-1-ylimino)methylamino]-1-(5-phospho-beta-D-ribosyl)imidazole-4-carboxamide + L-glutamine = D-erythro-1-(imidazol-4-yl)glycerol 3-phosphate + 5-amino-1-(5-phospho-beta-D-ribosyl)imidazole-4-carboxamide + L-glutamate + H(+) [RHEA:24793]
  L-glutamine + H2O = L-glutamate + NH4(+) [RHEA:15889]
Step 6 of 9: imidazoleglycerol-phosphate dehydratase (EC 4.2.1.19). Genes: hisB (DFR28_10524, A0A395JFS0)
  D-erythro-1-(imidazol-4-yl)glycerol 3-phosphate = 3-(imidazol-4-yl)-2-oxopropyl phosphate + H2O [RHEA:11040]
Step 7 of 9: histidinol-phosphate transaminase (EC 2.6.1.9). Genes: hisC (DFR28_10514, A0A395JFR0)
  L-histidinol phosphate + 2-oxoglutarate = 3-(imidazol-4-yl)-2-oxopropyl phosphate + L-glutamate [RHEA:23744]
Step 9 of 9: histidinol dehydrogenase (EC 1.1.1.23). Genes: hisD (DFR28_10392, A0A395JHQ6)
  L-histidinol + 2 NAD(+) + H2O = L-histidine + 2 NADH + 3 H(+) [RHEA:20641]

Not placed at a step:
Other members. Genes: hisZ (DFR28_104274, A0A395JI41)

Pathway: L-histidine biosynthesis (amino-acid biosynthesis) in Arenicella xantha.
